Phenylacetate degradation in Ruminiclostridium papyrosolvens DSM 2782

Class: Aromatic compound metabolism. Proteins placed by automatic annotation (unreviewed entries).

Member: phenylacetate--CoA ligase (EC 6.2.1.30). Genes: Cpap_3144 (F1T9X8), Cpap_1653 (F1TEU4)
  2-phenylacetate + ATP + CoA = phenylacetyl-CoA + AMP + diphosphate [RHEA:20956]
